Target: A6KJ16
Organism: Rattus norvegicus (translated from human by orthology)
Evidence: text mining, prediction, high-throughput screens or automatic expansion of pathway diagrams; not curated as such by hand
Identifier: A6KJ16

Text-mined or predicted regulation:
Transcription factors without a cited paper, each regulates transcription of A6KJ16: A0A8I5ZMQ8, Egr1, Ets1, Gata2, Gata3, Prdm14, Tfap2c, Zfp263 [PAZAR, DoRothEA confidence D]; A6IYS9 [ReMap, DoRothEA confidence D]; Six5 [ENCODE-proximal]